# Porphyrin metabolism - Pseudomonas taetrolens
KEGG pathway ptae00860
Organism: Pseudomonas taetrolens (Prokaryotes > Bacteria > other Gammaproteobacteria > Pseudomonas)
The steps and any description are KEGG's general ones. This genome's genes are matched to them by orthology.
Class: Metabolism > Metabolism of cofactors and vitamins

Heme biosynthesis, plants and bacteria, glutamate => heme (module M00121, complete in this genome)
(1) L-Glutamate => L-Glutamyl-tRNA(Glu). tRNA(Glu) + L-Glutamate + ATP <=> L-Glutamyl-tRNA(Glu) + Diphosphate + AMP (R05578, EC 6.1.1.17). Catalysed by glutamyl-tRNA synthetase: gltX (NCTC10697_01662).
(2) L-Glutamyl-tRNA(Glu) => (S)-4-Amino-5-oxopentanoate. L-Glutamyl-tRNA(Glu) + NADPH + H+ <=> (S)-4-Amino-5-oxopentanoate + tRNA(Glu) + NADP+ (R04109, EC 1.2.1.70). Catalysed by glutamyl-tRNA reductase: hemA (NCTC10697_03682).
(3) (S)-4-Amino-5-oxopentanoate => 5-Aminolevulinate. 5-Aminolevulinate <=> (S)-4-Amino-5-oxopentanoate (R02272, EC 5.4.3.8). Catalysed by glutamate-1-semialdehyde 2,1-aminomutase: hemL (NCTC10697_00642).
(4) 5-Aminolevulinate => Porphobilinogen. 2 5-Aminolevulinate <=> Porphobilinogen + 2 H2O (R00036, EC 4.2.1.24). Catalysed by porphobilinogen synthase: hemB (NCTC10697_02378).
(5) Porphobilinogen => Hydroxymethylbilane. 4 Porphobilinogen + H2O <=> Hydroxymethylbilane + 4 Ammonia (R00084, EC 2.5.1.61). Catalysed by hydroxymethylbilane synthase: hemC (NCTC10697_04374).
(6) Hydroxymethylbilane => Uroporphyrinogen III. Hydroxymethylbilane <=> Uroporphyrinogen III + H2O (R03165, EC 4.2.1.75). Catalysed by uroporphyrinogen-III synthase: hemD (NCTC10697_04373).
(7) Uroporphyrinogen III => Coproporphyrinogen III. Uroporphyrinogen III <=> Coproporphyrinogen III + 4 CO2 (R03197, EC 4.1.1.37). Catalysed by uroporphyrinogen decarboxylase: hemE (NCTC10697_04181).
(8) Coproporphyrinogen III => Protoporphyrinogen IX. Coproporphyrinogen III + Oxygen <=> Protoporphyrinogen IX + 2 CO2 + 2 H2O (R03220, EC 1.3.3.3). Catalysed by coproporphyrinogen III oxidase: hemF (NCTC10697_00022). Alternatively: Coproporphyrinogen III + 2 S-Adenosyl-L-methionine <=> Protoporphyrinogen IX + 2 CO2 + 2 L-Methionine + 2 5'-Deoxyadenosine (R06895, EC 1.3.98.3). Catalysed by oxygen-independent coproporphyrinogen III oxidase: hemN1 (NCTC10697_01606).
(9) Protoporphyrinogen IX => Protoporphyrin. Protoporphyrinogen IX + 3 Acceptor <=> Protoporphyrin + 3 Reduced acceptor (R12605, EC 1.3.99.-). Catalysed by protoporphyrinogen IX oxidase: NCTC10697_00488.
(10) Protoporphyrin => Heme. Protoporphyrin + Fe2+ <=> Heme + 2 H+ (R00310, EC 4.98.1.1). Catalysed by protoporphyrin/coproporphyrin ferrochelatase: hemH (NCTC10697_03667).

Cobalamin biosynthesis, cobyrinate a,c-diamide => cobalamin (module M00122, complete in this genome)
(1) Cob(II)yrinate a,c diamide => Adenosyl cobyrinate a,c diamide. 2 ATP + 2 Cob(II)yrinate a,c diamide + [Reduced NADPH---hemoprotein reductase] <=> 2 Triphosphate + 2 Adenosyl cobyrinate a,c diamide + [Oxidized NADPH---hemoprotein reductase] (R12184, EC 2.5.1.17). Catalysed by cob(I)alamin adenosyltransferase: yvqK (NCTC10697_03222); cob(I)alamin adenosyltransferase: cobO (NCTC10697_01151).
(2) Adenosyl cobyrinate a,c diamide => Adenosyl cobyrinate hexaamide. Adenosyl cobyrinate a,c diamide + 4 L-Glutamine + 4 ATP + 4 H2O <=> Adenosyl cobyrinate hexaamide + 4 L-Glutamate + 4 Orthophosphate + 4 ADP (R05225, EC 6.3.5.10). Catalysed by adenosylcobyric acid synthase: cobQ (NCTC10697_01156).
(3) Adenosyl cobyrinate hexaamide => Adenosyl cobinamide. ATP + Adenosyl cobyrinate hexaamide + (R)-1-Aminopropan-2-ol <=> ADP + Orthophosphate + Adenosyl cobinamide (R07302, EC 6.3.1.10). Catalysed by cobalamin biosynthesis protein CobC: cobD_2 (NCTC10697_01155); adenosylcobinamide-phosphate synthase: cobD_1 (NCTC10697_01154).
(4) Adenosyl cobinamide => Adenosyl cobinamide phosphate. Adenosyl cobinamide + ATP <=> Adenosyl cobinamide phosphate + ADP (R05221, EC 2.7.1.156). Catalysed by adenosylcobinamide kinase / adenosylcobinamide-phosphate guanylyltransferase: cobP (NCTC10697_01157). Alternatively: Adenosyl cobinamide + GTP <=> Adenosyl cobinamide phosphate + GDP (R06558, EC 2.7.1.156). Catalysed by adenosylcobinamide kinase / adenosylcobinamide-phosphate guanylyltransferase: cobP.
  Alternative to steps 3-4: Adenosyl cobyrinate hexaamide => Adenosyl cobinamide phosphate. Adenosyl cobyrinate hexaamide + D-1-Aminopropan-2-ol O-phosphate + ATP <=> Adenosyl cobinamide phosphate + ADP + Orthophosphate (R06529, EC 6.3.1.10). Catalysed by cobalamin biosynthesis protein CobC: cobD_2; adenosylcobinamide-phosphate synthase: cobD_1.
(5) Adenosyl cobinamide phosphate => Adenosine-GDP-cobinamide. Adenosyl cobinamide phosphate + GTP <=> Adenosine-GDP-cobinamide + Diphosphate (R05222, EC 2.7.7.62). Catalysed by adenosylcobinamide kinase / adenosylcobinamide-phosphate guanylyltransferase: cobP.
(6) New starting compound: Dimethylbenzimidazole => N1-(5-Phospho-alpha-D-ribosyl)-5,6-dimethylbenzimidazole. Nicotinate D-ribonucleotide + Dimethylbenzimidazole <=> Nicotinate + N1-(5-Phospho-alpha-D-ribosyl)-5,6-dimethylbenzimidazole + H+ (R04148, EC 2.4.2.21). Catalysed by nicotinate-nucleotide--dimethylbenzimidazole phosphoribosyltransferase: cobT (NCTC10697_01158).
(7) N1-(5-Phospho-alpha-D-ribosyl)-5,6-dimethylbenzimidazole => alpha-Ribazole. N1-(5-Phospho-alpha-D-ribosyl)-5,6-dimethylbenzimidazole + H2O <=> alpha-Ribazole + Orthophosphate (R04594, EC 3.1.3.73). Catalysed by alpha-ribazole phosphatase: cobC_1 (NCTC10697_01159).
(8) Adenosine-GDP-cobinamide + alpha-Ribazole => Cobamide coenzyme. Cobamide coenzyme + GMP <=> Adenosine-GDP-cobinamide + alpha-Ribazole (R05223, EC 2.7.8.26). Catalysed by adenosylcobinamide-GDP ribazoletransferase: cobS (NCTC10697_01160).

Siroheme biosynthesis, glutamyl-tRNA => siroheme (module M00846, complete in this genome)
(1) L-Glutamyl-tRNA(Glu) => (S)-4-Amino-5-oxopentanoate. Reaction R04109 (hemA), as in step 2 of module M00121.
(2) (S)-4-Amino-5-oxopentanoate => 5-Aminolevulinate. Reaction R02272 (hemL), as in step 3 of module M00121.
(3) 5-Aminolevulinate => Porphobilinogen. Reaction R00036 (hemB), as in step 4 of module M00121.
(4) Porphobilinogen => Hydroxymethylbilane. Reaction R00084 (hemC), as in step 5 of module M00121.
(5) Hydroxymethylbilane => Uroporphyrinogen III. Reaction R03165 (hemD), as in step 6 of module M00121.
(6) Uroporphyrinogen III => Precorrin 2. 2 S-Adenosyl-L-methionine + Uroporphyrinogen III <=> 2 S-Adenosyl-L-homocysteine + Precorrin 2 (R03194, EC 2.1.1.107). Catalysed by uroporphyrin-III C-methyltransferase / precorrin-2 dehydrogenase / sirohydrochlorin ferrochelatase: cysG_1 (NCTC10697_01541); uroporphyrin-III C-methyltransferase: cysG_2 (NCTC10697_03875); uroporphyrin-III C-methyltransferase: hemX (NCTC10697_04372).
(7) Precorrin 2 => Sirohydrochlorin. Precorrin 2 + NAD+ <=> Sirohydrochlorin + NADH + H+ (R03947, EC 1.3.1.76). Catalysed by uroporphyrin-III C-methyltransferase / precorrin-2 dehydrogenase / sirohydrochlorin ferrochelatase: cysG_1.
(8) Sirohydrochlorin => Siroheme. Siroheme + 2 H+ <=> Fe2+ + Sirohydrochlorin (R02864, EC 4.99.1.4). Catalysed by uroporphyrin-III C-methyltransferase / precorrin-2 dehydrogenase / sirohydrochlorin ferrochelatase: cysG_1.

Cobalamin biosynthesis, anaerobic, uroporphyrinogen III => sirohydrochlorin => cobyrinate a,c-diamide (module M00924, partly present)
(1) Uroporphyrinogen III => Precorrin 2. Reaction R03194 (cysG_1, cysG_2, hemX), as in step 6 of module M00846.
(2) Precorrin 2 => Sirohydrochlorin. Reaction R03947 (cysG_1), as in step 7 of module M00846.
(3) Sirohydrochlorin => Cobalt-sirohydrochlorin. Reaction R05807. No gene is listed for this step.
(4) Cobalt-sirohydrochlorin => Cobalt-factor III. Cobalt-sirohydrochlorin + S-Adenosyl-L-methionine <=> Cobalt-factor III + S-Adenosyl-L-homocysteine (R05808, EC 2.1.1.151). Catalysed by precorrin-2/cobalt-factor-2 C20-methyltransferase: cobI (NCTC10697_03993).
(5) Cobalt-factor III => Cobalt-precorrin 4. S-Adenosyl-L-methionine + Cobalt-factor III + Reduced acceptor <=> S-Adenosyl-L-homocysteine + Cobalt-precorrin 4 + Acceptor (R11580, EC 2.1.1.272). Catalysed by cobalt-precorrin 5A hydrolase / cobalt-factor III methyltransferase / precorrin-3B C17-methyltransferase: cobJ (NCTC10697_03992).
(6) Cobalt-precorrin 4 => Cobalt-precorrin 5A. Cobalt-precorrin 4 + S-Adenosyl-L-methionine <=> Cobalt-precorrin 5A + S-Adenosyl-L-homocysteine (R05810, EC 2.1.1.271). Catalysed by precorrin-4/cobalt-precorrin-4 C11-methyltransferase: cobM (NCTC10697_02112).
(7) Cobalt-precorrin 5A => Cobalt-precorrin 5B. Cobalt-precorrin 5A + H2O <=> Cobalt-precorrin 5B + Acetaldehyde (R07772, EC 3.7.1.12). Catalysed by cobalt-precorrin 5A hydrolase: NCTC10697_02113; cobalt-precorrin 5A hydrolase / cobalt-factor III methyltransferase / precorrin-3B C17-methyltransferase: cobJ.
(8) Cobalt-precorrin 5B => Cobalt-precorrin 6. Cobalt-precorrin 5B + S-Adenosyl-L-methionine <=> Cobalt-precorrin 6 + S-Adenosyl-L-homocysteine (R07773, EC 2.1.1.195). Catalysed by cobalt-precorrin-5B (C1)-methyltransferase: NCTC10697_03997.
(9) Cobalt-precorrin 6 => Cobalt-dihydro-precorrin 6. Cobalt-precorrin 6 + NADH + H+ <=> Cobalt-dihydro-precorrin 6 + NAD+ (R05812, EC 1.3.1.106). Catalysed by precorrin-6A/cobalt-precorrin-6A reductase: cobK (NCTC10697_03998).
(10) Cobalt-dihydro-precorrin 6 => Cobalt-precorrin 7. Cobalt-dihydro-precorrin 6 + S-Adenosyl-L-methionine <=> Cobalt-precorrin 7 + S-Adenosyl-L-homocysteine + CO2 (R07774, EC 2.1.1.196). Catalysed by precorrin-6B C5,15-methyltransferase / cobalt-precorrin-6B C5,C15-methyltransferase: cobL (NCTC10697_03996).
(11) Cobalt-precorrin 7 => Cobalt-precorrin 8. Cobalt-precorrin 7 + S-Adenosyl-L-methionine <=> Cobalt-precorrin 8 + S-Adenosyl-L-homocysteine (R07775, EC 2.1.1.289). Catalysed by precorrin-6B C5,15-methyltransferase / cobalt-precorrin-6B C5,C15-methyltransferase: cobL.
(12) Cobalt-precorrin 8 <=> Cobyrinate (R05814, EC 5.4.99.60). Catalysed by precorrin-8X/cobalt-precorrin-8 methylmutase: cobH (NCTC10697_03994).
(13) Cobyrinate => Cob(II)yrinate a,c diamide. Cobyrinate + 2 L-Glutamine + 2 ATP + 2 H2O <=> Cob(II)yrinate a,c diamide + 2 L-Glutamate + 2 ADP + 2 Orthophosphate (R05815, EC 6.3.5.11). Catalysed by cobyrinic acid a,c-diamide synthase: cobB3 (NCTC10697_01152).

Cobalamin biosynthesis, aerobic, uroporphyrinogen III => precorrin 2 => cobyrinate a,c-diamide (module M00925, partly present)
(1) Uroporphyrinogen III => Precorrin 2. Reaction R03194 (cysG_1, cysG_2, hemX), as in step 6 of module M00846.
(2) Precorrin 2 => Precorrin 3A. S-Adenosyl-L-methionine + Precorrin 2 <=> S-Adenosyl-L-homocysteine + Precorrin 3A + H+ (R03948, EC 2.1.1.130). Catalysed by precorrin-2/cobalt-factor-2 C20-methyltransferase: cobI.
(3) Precorrin 3A => Precorrin 3B. Precorrin 3A + Oxygen + NADH + H+ <=> Precorrin 3B + NAD+ + H2O (R05217, EC 1.14.13.83). Catalysed by precorrin-3B synthase: sir_2 (NCTC10697_03995).
(4) Precorrin 3B => Precorrin 4. S-Adenosyl-L-methionine + Precorrin 3B <=> S-Adenosyl-L-homocysteine + Precorrin 4 (R05180, EC 2.1.1.131). Catalysed by cobalt-precorrin 5A hydrolase / cobalt-factor III methyltransferase / precorrin-3B C17-methyltransferase: cobJ.
(5) Precorrin 4 => Precorrin 5. S-Adenosyl-L-methionine + Precorrin 4 <=> S-Adenosyl-L-homocysteine + Precorrin 5 (R05181, EC 2.1.1.133). Catalysed by precorrin-4/cobalt-precorrin-4 C11-methyltransferase: cobM.
(6) Precorrin 5 => Precorrin 6X. Precorrin 6X + Acetate + S-Adenosyl-L-homocysteine <=> Precorrin 5 + S-Adenosyl-L-methionine + H2O (R05219, EC 2.1.1.152). Catalysed by precorrin-6A synthase: NCTC10697_02199.
(7) Precorrin 6X => Precorrin 6Y. Precorrin 6Y + NADP+ <=> Precorrin 6X + NADPH + H+ (R05150, EC 1.3.1.54). Catalysed by precorrin-6A/cobalt-precorrin-6A reductase: cobK.
(8) Precorrin 6Y => Precorrin 8X. 2 S-Adenosyl-L-methionine + Precorrin 6Y <=> 2 S-Adenosyl-L-homocysteine + Precorrin 8X + CO2 (R05149, EC 2.1.1.132). Catalysed by precorrin-6B C5,15-methyltransferase / cobalt-precorrin-6B C5,C15-methyltransferase: cobL.
(9) Precorrin 8X <=> Hydrogenobyrinate (R05177, EC 5.4.99.61). Catalysed by precorrin-8X/cobalt-precorrin-8 methylmutase: cobH.
(10) Hydrogenobyrinate => Hydrogenobyrinate a,c diamide. Hydrogenobyrinate + 2 L-Glutamine + 2 ATP + 2 H2O <=> Hydrogenobyrinate a,c diamide + 2 Orthophosphate + 2 L-Glutamate + 2 ADP (R05224, EC 6.3.5.9). Catalysed by cobyrinic acid a,c-diamide synthase: cobB3.
(11) Hydrogenobyrinate a,c diamide => Cob(II)yrinate a,c diamide. Hydrogenobyrinate a,c diamide + Cobalt ion + ATP + H2O <=> Cob(II)yrinate a,c diamide + Orthophosphate + ADP + H+ (R05227, EC 6.6.1.2). Catalysed by cobaltochelatase CobN: cobN (NCTC10697_02204).

Further reactions
  Coproporphyrin III => Fe-coproporphyrin III. Fe-coproporphyrin III + 2 H+ <=> Coproporphyrin III + Fe2+ (R11329, EC 4.99.1.9). Catalysed by protoporphyrin/coproporphyrin ferrochelatase: hemH.
  Cob(I)yrinate a,c diamide => Adenosyl cobyrinate a,c diamide. Cob(I)yrinate a,c diamide + ATP <=> Adenosyl cobyrinate a,c diamide + Triphosphate (R05220, EC 2.5.1.17). Catalysed by cob(I)alamin adenosyltransferase: yvqK; cob(I)alamin adenosyltransferase: cobO.
  Uroporphyrinogen I => Coproporphyrinogen I. Uroporphyrinogen I <=> Coproporphyrinogen I + 4 CO2 (R04972, EC 4.1.1.37). Catalysed by uroporphyrinogen decarboxylase: hemE.
  Protoporphyrin => Magnesium protoporphyrin. ATP + Protoporphyrin + Magnesium cation + H2O <=> ADP + Orthophosphate + Magnesium protoporphyrin + 2 H+ (R03877, EC 6.6.1.1). Catalysed by magnesium chelatase subunit I: bchI (NCTC10697_02205).
  Fe2+ => Fe3+. Oxygen + 4 Fe2+ + 4 H+ <=> 4 Fe3+ + 2 H2O (R00078, EC 1.16.3.1). Catalysed by bacterioferritin: bfr_1 (NCTC10697_00548), bfr_2 (NCTC10697_00986), bfr_3 (NCTC10697_04028).
  Heme => Heme O. Heme + H2O + trans,trans-Farnesyl diphosphate <=> Heme O + Diphosphate (R07411, EC 2.5.1.141). Catalysed by heme o synthase: cyoE-1 (NCTC10697_00137), cyoE (NCTC10697_00881).
  Heme O => Heme A. Heme O + H2O + 2 Acceptor <=> Heme A + 2 Reduced acceptor (R07412, EC 1.17.99.9). Catalysed by heme a synthase: ctaA (NCTC10697_00136).
  Heme => Biliverdin-IX-delta + Fe2+. Heme + 3 Reduced acceptor + 3 Oxygen <=> Biliverdin-IX-delta + CO + Fe2+ + 3 Acceptor + 3 H2O (R11816, EC 1.14.99.58). Catalysed by heme oxygenase (biliverdin-IX-beta and delta-forming): hemO (NCTC10697_03378); heme oxygenase (biliverdin-IX-beta and delta-forming): NCTC10697_01083.
  Heme => Biliverdin-IX-beta + Fe2+. Heme + 3 Reduced acceptor + 3 Oxygen <=> Biliverdin-IX-beta + CO + Fe2+ + 3 Acceptor + 3 H2O (R11817, EC 1.14.99.58). Catalysed by heme oxygenase (biliverdin-IX-beta and delta-forming): hemO; heme oxygenase (biliverdin-IX-beta and delta-forming): NCTC10697_01083.
  Cob(I)alamin => Cobamide coenzyme. ATP + Cob(I)alamin <=> Triphosphate + Cobamide coenzyme (R01492, EC 2.5.1.17). Catalysed by cob(I)alamin adenosyltransferase: yvqK; cob(I)alamin adenosyltransferase: cobO.
  Cobinamide => Adenosyl cobinamide. ATP + Cobinamide <=> Triphosphate + Adenosyl cobinamide (R07268, EC 2.5.1.17). Catalysed by cob(I)alamin adenosyltransferase: yvqK; cob(I)alamin adenosyltransferase: cobO.

Modules complete in this genome
  Heme biosynthesis, plants and bacteria, glutamate => heme (M00121)
  Cobalamin biosynthesis, cobyrinate a,c-diamide => cobalamin (M00122)
  Siroheme biosynthesis, glutamyl-tRNA => siroheme (M00846)
